Streptomycin biosynthesis - Brachybacterium avium
KEGG pathway brv00521
Organism: Brachybacterium avium (Prokaryotes > Bacteria > Actinomycetota > Brachybacterium)
Genes are placed on KEGG's reference pathway by orthology. The organism may not use every step.
Only part of this genome's gene assignments is listed here.
Class: Metabolism > Biosynthesis of other secondary metabolites

Streptomycin is an aminocyclitol-aminoglycoside antibiotic produced by Streptomyces griseus. Streptomycin consists of aminocyclitol (streptidine), 6-deoxyhexose (streptose), and N-methyl-L-glucosamine moieties, which are formed by independent biosynthetic pathways. All of the moieties are derived from D-glucose. The streptidine moiety is synthesized via myo-inositol, which is then oxidized at C-1 and transaminated to give scyllo-inosamine. After phosphorylation, the compound is transamidinated by arginine. The same procedure is repeated at the C-3 position. The streptose moiety is made from D-glucose via a dTDP-glucose pathway. The exact biosynthetic route for the N-methyl-L-glucosamine moiety is unknown, though the biosynthetic gene cluster have been proposed.

Reactions
  dTDP-glucose => dTDP-4-oxo-6-deoxy-D-glucose. dTDP-glucose <=> dTDP-4-oxo-6-deoxy-D-glucose + H2O (R06513, EC 4.2.1.46). Catalysed by dTDP-glucose 4,6-dehydratase: rfbB (CFK39_09465).
  D-Glucose => D-Glucose 6-phosphate. ATP + D-Glucose <=> ADP + D-Glucose 6-phosphate (R00299, EC 2.7.1.2). Catalysed by glucokinase: CFK39_08610, CFK39_12090, CFK39_15065.

Modules complete in this genome
  dTDP-L-Rha biosynthesis, Glc-1P => dTDP-L-Rha (M00793)
